One subsystem of AGORA2 Vibrio campbellii ATCC BAA 1116, a genome-scale metabolic model of Vibrio campbellii ATCC BAA 1116, version 2.01: 13 reactions and 10 genes.

reaction | equation | compartment | EC | gene rule | PMID
Erythrose 4-phosphate dehydrogenase | D-Erythrose 4-phosphate + Water + Nicotinamide adenine dinucleotide <-> 4-Phospho-D-erythronate + 2 proton + Nicotinamide adenine dinucleotide - reduced | cytosol | 1.2.1.72 | (Vibrio_campbellii_ATCC_BAA_1116__.RAST.CDS.2327 or Vibrio_campbellii_ATCC_BAA_1116__.RAST.CDS.3198) or Vibrio_campbellii_ATCC_BAA_1116__.RAST.CDS.2703 | -
Erythronate 4-phosphate (4per) dehydrogenase | 4-Phospho-D-erythronate + Nicotinamide adenine dinucleotide <-> proton + Nicotinamide adenine dinucleotide - reduced + 2-Oxo-3-hydroxy-4-phosphobutanoate | cytosol | 1.1.1.290 | Vibrio_campbellii_ATCC_BAA_1116__.RAST.CDS.3145 | -
O-Phospho-4-hydroxy-L-threonine:2-oxoglutarate aminotransferase | L-glutamate + 2-Oxo-3-hydroxy-4-phosphobutanoate <-> 2-Oxoglutarate + O-Phospho-4-hydroxy-L-threonine | cytosol | 2.6.1.52 | Vibrio_campbellii_ATCC_BAA_1116__.RAST.CDS.86 | -
4-Hydroxy-L-threonine synthase | Water + O-Phospho-4-hydroxy-L-threonine -> 4-Hydroxy-L-threonine + hydrogenphosphate | cytosol | 4.2.3.1 | Vibrio_campbellii_ATCC_BAA_1116__.RAST.CDS.1734 | -
NAD-dependent threonine 4-phosphate dehydrogenase | Nicotinamide adenine dinucleotide + O-Phospho-4-hydroxy-L-threonine <-> 2-Amino-3-oxo-4-phosphonooxybutyrate + proton + Nicotinamide adenine dinucleotide - reduced | cytosol | 1.1.1.262 | Vibrio_campbellii_ATCC_BAA_1116__.RAST.CDS.1859 | -
pyridoxine 5-phosphate synthase | 3-Amino-2-oxopropyl phosphate + 1-deoxy-D-xylulose 5-phosphate -> 2 Water + proton + Pyridoxine 5-phosphate + hydrogenphosphate | cytosol | 2.6.99.2 | Vibrio_campbellii_ATCC_BAA_1116__.RAST.CDS.2735 | -
Pyridoxine 5-Phosphate Oxidase | O2 + Pyridoxine 5-phosphate -> Hydrogen peroxide + Pyridoxal 5-phosphate | cytosol | 1.4.3.5 | Vibrio_campbellii_ATCC_BAA_1116__.RAST.CDS.5620 | -
pyridoxine 5-phosphate oxidase (anaerboic | Nicotinamide adenine dinucleotide + Pyridoxine 5-phosphate -> proton + Nicotinamide adenine dinucleotide - reduced + Pyridoxal 5-phosphate | cytosol | 1.4.3.5 | - | -
Pyridoxine biosynthesis glutamine amidotransferase | Glyceraldehyde 3-phosphate + L-glutamine + D-ribulose 5-phosphate(2-) -> L-glutamate + 3 Water + proton + hydrogenphosphate + Pyridoxal 5-phosphate | cytosol | 2.4.2.- | - | -
Pyridoxamine Kinase | ATP + Pyridoxamine -> ADP + proton + Pyridoxamine 5-phosphate | cytosol | 2.7.1.35 | Vibrio_campbellii_ATCC_BAA_1116__.RAST.CDS.5488 | -
Pyridoxamine 5-Phosphate Oxidase | Water + O2 + Pyridoxamine 5-phosphate -> Hydrogen peroxide + Ammonium + Pyridoxal 5-phosphate | cytosol | 1.4.3.5 | Vibrio_campbellii_ATCC_BAA_1116__.RAST.CDS.5620 | -
Pyridoxal Kinase | ATP + Pyridoxal -> ADP + proton + Pyridoxal 5-phosphate | cytosol | 2.7.1.35 | Vibrio_campbellii_ATCC_BAA_1116__.RAST.CDS.5488 | -
Pyridoxine Kinase | ATP + Pyridoxine -> ADP + proton + Pyridoxine 5-phosphate | cytosol | 2.7.1.35 | Vibrio_campbellii_ATCC_BAA_1116__.RAST.CDS.5488 | -

Subsystem: Vitamin B6 metabolism